Cellular respiration > tricarboxylic acid cycle > succinate dehydrogenase complex > components > iron-sulphur component SDH2
Musa acuminata, MapMan bin assignment (PLAZA 5.0)

Identifier: 2.3.6.1.2
Parent bin: Cellular respiration > tricarboxylic acid cycle > succinate dehydrogenase complex > components

Genes assigned to this bin (4):
Ma11_g17610, Ma07_g02860, Ma11_g08320, Ma05_g19610
